L-alanine degradation via dehydrogenase pathway in Bacillus gobiensis

Class: Amino-acid degradation. Proteins placed by automatic annotation (unreviewed entries).

Sub-pathway: NH(3) and pyruvate from L-alanine
Step 1 of 1: alanine dehydrogenase (EC 1.4.1.1). Genes: AM592_12065 (A0A0M4FUU6)
  L-alanine + NAD(+) + H2O = pyruvate + NH4(+) + NADH + H(+) [RHEA:18405]
